# Taurine and hypotaurine metabolism - Bacillus velezensis YAU B9601-Y2
KEGG pathway bya00430
Organism: Bacillus velezensis YAU B9601-Y2 (Prokaryotes > Bacteria > Bacilli > Bacillus)
Projected from a reference pathway through KEGG orthologs, so not all of it need apply to this organism.
Class: Metabolism > Metabolism of other amino acids

[Phosphate acetyltransferase-acetate kinase pathway, acetyl-CoA => acetate (module M00579, complete in this genome)]
Step 1: Acetyl-CoA <=> Acetyl phosphate. Acetyl-CoA + Orthophosphate <=> CoA + Acetyl phosphate (R00230, EC 2.3.1.8). Catalysed by phosphate acetyltransferase: eutD (BANAU_3667).
Step 2: Acetyl phosphate <=> Acetate. ATP + Acetate <=> ADP + Acetyl phosphate (R00315, EC 2.7.2.1). Catalysed by acetate kinase: ackA (BANAU_2858).

[Further reactions]
  L-Glutamate => 2-Oxoglutarate. L-Glutamate + NAD+ + H2O <=> 2-Oxoglutarate + Ammonia + NADH + H+ (R00243, EC 1.4.1.2). Catalysed by glutamate dehydrogenase: gudB (BANAU_2263), rocG (BANAU_3681).
  Taurine => 5-L-Glutamyl-taurine. (5-L-Glutamyl)-peptide + Taurine <=> Peptide + 5-L-Glutamyl-taurine (R01687, EC 2.3.2.2). Catalysed by gamma-glutamyltranspeptidase / glutathione hydrolase: ggt (BANAU_1979).
  Taurine + Pyruvate <=> Sulfoacetaldehyde + L-Alanine (R05652, EC 2.6.1.77). Catalysed by taurine-pyruvate aminotransferase: yhxA (BANAU_0857).
  L-Alanine <=> Pyruvate. L-Alanine + NAD+ + H2O <=> Pyruvate + Ammonia + NADH + H+ (R00396, EC 1.4.1.1). Catalysed by alanine dehydrogenase: ald (BANAU_3087).

[Modules complete in this genome]
  Phosphate acetyltransferase-acetate kinase pathway, acetyl-CoA => acetate (M00579)
